GMP biosynthesis in Haloarcula limicola

Class: Purine metabolism. Proteins placed by automatic annotation (unreviewed entries).

Sub-pathway: GMP from XMP (L-Gln route)
Step 1 of 1: GMP synthase (glutamine-hydrolyzing) (EC 6.3.5.2). Genes: guaA (KTS45_12825, A0A8J7Y5F8), guaAA (KTS45_06475, A0A8J8C7S5)
  XMP + L-glutamine + ATP + H2O = GMP + L-glutamate + AMP + diphosphate + 2 H(+) [RHEA:11680]
